DTDP-L-rhamnose biosynthesis in Synergistes jonesii

Class: Carbohydrate biosynthesis. Proteins placed by automatic annotation (unreviewed entries).

Member: dTDP-4-dehydrorhamnose 3,5-epimerase (EC 5.1.3.13). Genes: EH55_05330 (A0A073IQX4)
  dTDP-4-dehydro-6-deoxy-alpha-D-glucose = dTDP-4-dehydro-beta-L-rhamnose [RHEA:16969]
